RNA biosynthesis > transcriptional regulation > AHL transcription factor superfamily > clade-B transcription factor (AHL)
Lactuca sativa, MapMan bin assignment (PLAZA 5.0)

Identifier: 15.5.8.2
Parent bin: RNA biosynthesis > transcriptional regulation > AHL transcription factor superfamily

Genes assigned to this bin (17):
Lsat_1_v5_gn_2_21960 Lsat_1_v5_gn_6_78660 Lsat_1_v5_gn_8_27601 Lsat_1_v5_gn_3_69001 Lsat_1_v5_gn_2_107660 Lsat_1_v5_gn_7_7221 Lsat_1_v5_gn_8_2600 Lsat_1_v5_gn_3_96341 Lsat_1_v5_gn_5_190720 Lsat_1_v5_gn_8_151500 Lsat_1_v5_gn_3_16860 Lsat_1_v5_gn_3_131960 Lsat_1_v5_gn_3_7540 Lsat_1_v5_gn_3_3340 Lsat_1_v5_gn_1_113521 Lsat_1_v5_gn_2_74121 Lsat_1_v5_gn_6_9620
